Pathway: Other glycan degradation - Pectobacterium odoriferum
KEGG pathway pcv00511
Organism: Pectobacterium odoriferum (Prokaryotes > Bacteria > Enterobacteria > Pectobacterium)
Derived from the reference map by orthology, which does not show that the pathway is active here.
Class: Metabolism > Glycan biosynthesis and metabolism

Genes
  lacZ (BCS7_06905): beta-D-galactosidase [K01190; EC 3.2.1.23]
